# Protein biosynthesis > organelle machinery > mitochondrial ribosome biogenesis > large ribosomal subunit proteome > component uL2m

Organism: Manihot esculenta
Source: MapMan bin assignment (MapMan store resource 540)

Genes assigned to this bin (4):
- manes.01g181900
- LOC110626801 (60S ribosomal protein L2, mitochondrial)
- LOC110612513 (60S ribosomal protein L2, mitochondrial)
- LOC110608670 (60S ribosomal protein L2, mitochondrial)

Identifier: 17.6.1.2.2
Parent bin: Protein biosynthesis > organelle machinery > mitochondrial ribosome biogenesis > large ribosomal subunit proteome
